Pathway: Viral carcinogenesis - Lynx rufus (bobcat)
KEGG pathway lruf05203
Organism: Lynx rufus (bobcat) (Eukaryotes > Animals > Mammals > Carnivora)
Derived from the reference map by orthology, which does not show that the pathway is active here.
Class: Human Diseases > Cancer: overview

There is a strong association between viruses and the development of human malignancies. We now know that at least six human viruses, Epstein-Barr virus (EBV), hepatitis B virus (HBV), hepatitis C virus (HCV), human papilloma virus (HPV), human T-cell lymphotropic virus (HTLV-1) and Kaposi's associated sarcoma virus (KSHV) contribute to 10-15% of the cancers worldwide. Via expression of many potent oncoproteins, these tumor viruses promote an aberrant cell-proliferation via modulating cellular cell-signaling pathways and escape from cellular defense system such as blocking apoptosis. Human tumor virus oncoproteins can also disrupt pathways that are necessary for the maintenance of the integrity of host cellular genome. Viruses that encode such activities can contribute to initiation as well as progression of human cancers.

Interactions and regulation (reference wiring, genes placed by orthology):
- Key: -> activation, -| inhibition, => induced expression, =| repressed expression, --- binding, -+- dissociation, ..> indirect effect, -/- lost interaction, ... state change.
- MDM2 -| TP53
- EP300/CREBBP -| TP53
- PSMC1 -| RB1

Genes:
- PKM (124508427): pyruvate kinase [K00873; EC 2.7.1.40]
- PIK3CD (124514827): phosphatidylinositol-4,5-bisphosphate 3-kinase catalytic subunit alpha/beta/delta [K00922; EC 2.7.1.153]
- PIK3CB (124525968): phosphatidylinositol-4,5-bisphosphate 3-kinase catalytic subunit alpha/beta/delta [K00922; EC 2.7.1.153]
- PIK3CA (124527077): phosphatidylinositol-4,5-bisphosphate 3-kinase catalytic subunit alpha/beta/delta [K00922; EC 2.7.1.153]
- CDK1 (124506828): cyclin-dependent kinase 1 isoform X1 [K02087; EC 2.7.11.22, 2.7.11.23]
- 124507726: LOW QUALITY PROTEIN: cyclin-dependent kinase 1-like [K02087; EC 2.7.11.22, 2.7.11.23]
- CDK4 (124501159): cyclin-dependent kinase 4 isoform X1 [K02089; EC 2.7.11.22]
- CDK6 (124523204): cyclin-dependent kinase 6 [K02091; EC 2.7.11.22]
- ATP6V0D2 (124507446): V-type H+-transporting ATPase subunit d [K02146]
- ATP6V0D1 (124511398): V-type H+-transporting ATPase subunit d [K02146]
- BAD (124505120): Bcl-2-antagonist of cell death [K02158]
- BAX (124510927): apoptosis regulator BAX [K02159]
- CASP3 (124520277): caspase 3 [K02187; EC 3.4.22.56]
- CDK2 (124502320): cyclin-dependent kinase 2 isoform X1 [K02206; EC 2.7.11.22]
- CHEK1 (124505184): serine/threonine-protein kinase Chk1 isoform X1 [K02216; EC 2.7.11.1]
- POLB (124520494): DNA polymerase beta isoform X1 [K02330; EC 2.7.7.7, 4.2.99.-]
- NFKB1 (124520800): nuclear factor NF-kappa-B p105 subunit [K02580]
- PIK3R3 (124514527): phosphoinositide-3-kinase regulatory subunit alpha/beta/delta [K02649]
- PIK3R1 (124517840): phosphoinositide-3-kinase regulatory subunit alpha/beta/delta [K02649]
- PIK3R2 (124523730): phosphoinositide-3-kinase regulatory subunit alpha/beta/delta [K02649]
- HRAS (124527565): GTPase HRas [K02833]
- PSMC1 (124512580): 26S proteasome regulatory subunit T2 [K03062]
- GTF2A1 (124512596): transcription initiation factor IIA subunit 1 [K03122]
- GTF2A2 (124508542): transcription initiation factor TFIIA small subunit [K03123]
- GTF2B (124516630): transcription initiation factor TFIIB [K03124]
- GTF2E1 (124526630): transcription initiation factor TFIIE subunit alpha [K03136]
- GTF2E2 (124520351): transcription initiation factor TFIIE subunit beta [K03137]
- GTF2H1 (124504790): general transcription factor IIH subunit 1 [K03141]
- 124517924: general transcription factor IIH subunit 2 [K03142]
- GTF2H3 (124518318): general transcription factor IIH subunit 3 isoform X1 [K03143]
- GTF2H4 (124528396): general transcription factor IIH subunit 4 isoform X1 [K03144]
- LTBR (124502225): lymphotoxin beta receptor TNFR superfamily member 3 [K03159]
- TRADD (124511385): tumor necrosis factor receptor type 1-associated DEATH domain protein [K03171]
- TRAF1 (124503618): TNF receptor-associated factor 1 [K03172]
- TRAF2 (124522349): TNF receptor-associated factor 2 [K03173; EC 2.3.2.27]
- TRAF3 (124512500): TNF receptor-associated factor 3 [K03174]
- 124509126: LOW QUALITY PROTEIN: cell division cycle protein 20 homolog [K03363]
- CDC20 (124514669): cell division cycle protein 20 homolog isoform X1 [K03363]
- SKP2 (124522217): F-box and leucine-rich repeat protein 1 (S-phase kinase-associated protein 2) [K03875]
- 124522820: complement component 3 [K03990]
- 124522854: complement component 3 [K03990]
- 124522856: complement component 3 [K03990]
- 124522857: complement component 3 [K03990]
- 124522858: complement component 3 [K03990]
- 124523587: complement component 3 [K03990]
- 124523589: complement component 3 [K03990]
- 124523590: complement component 3 [K03990]
- 124524010: complement component 3 [K03990]
- 124523162: C-C chemokine receptor type 3-like isoform X1 [K04178]
- CCR4 (124526716): C-C chemokine receptor type 4 [K04179]
- 124523193: C-C chemokine receptor type 5-like [K04180]
- CCR8 (124526738): C-C chemokine receptor type 8-like [K04183]
- PRKACB (124514583): cAMP-dependent protein kinase catalytic subunit beta isoform X1 [K04345; EC 2.7.11.11]
- PRKACA (124524048): cAMP-dependent protein kinase catalytic subunit alpha isoform X1 [K04345; EC 2.7.11.11]
- GRB2 (124513422): growth factor receptor-bound protein 2 [K04364]
- MAPK3 (124517731): mitogen-activated protein kinase 3 isoform X1 [K04371; EC 2.7.11.24]
- MAPK1 (124519861): mitogen-activated protein kinase 1 [K04371; EC 2.7.11.24]
- ATF4 (124502100): cyclic AMP-dependent transcription factor ATF-4 [K04374]
- SRF (124528595): serum response factor [K04378]
- RAC1 (124519305): Ras-related C3 botulinum toxin substrate 1 [K04392]
- CDC42 (124514573): cell division control protein 42 homolog [K04393]
- 124519312: cell division control protein 42 homolog [K04393]
- CASP8 (124515468): caspase 8 [K04398; EC 3.4.22.61]
- MAPKAPK2 (124510055): MAP kinase-activated protein kinase 2 isoform X1 [K04443; EC 2.7.11.1]
- JUN (124516273): transcription factor AP-1 [K04448]
- ATF2 (124514138): cyclic AMP-dependent transcription factor ATF-2 [K04450]
- TP53 (124519563): cellular tumor antigen p53 isoform X1 [K04451]
- NFKB2 (124507090): nuclear factor of kappa light polypeptide gene enhancer in B-cells 2 [K04469]
- EP300 (124501617): histone acetyltransferase p300 [K04498; EC 2.3.1.48]
- CREBBP (124517735): CREB-binding protein isoform X1 [K04498; EC 2.3.1.48]
- CCND1 (124506147): G1/S-specific cyclin-D1 [K04503]
- RHOA (124523904): Ras homolog gene family, member A [K04513]
- RBL1 (124503708): retinoblastoma-like protein 1 [K04681]
- 124501072: cyclin-dependent kinase inhibitor 2B [K04685]
- STAT3 (124522098): signal transducer and activator of transcription 3 [K04692]
- IRF9 (124508844): interferon regulatory factor 9 [K04693]
- NFKBIA (124508912): NF-kappa-B inhibitor alpha [K04734]
- RELA (124504954): transcription factor p65 [K04735]
- IL6ST (124517290): interleukin 6 signal transducer [K05060]
- IRF3 (124510901): interferon regulatory factor 3 [K05411]
- ACTN4 (124511156): alpha-actinin-4 [K05699]
- ACTN1 (124512082): alpha-actinin-1 isoform X1 [K05699]
- SRC (124504000): proto-oncogene tyrosine-protein kinase Src [K05704; EC 2.7.10.2]
- PXN (124518460): paxillin isoform X1 [K05760]
- GSN (124503673): gelsolin isoform X1 [K05768]
- SCIN (124523826): scinderin [K05768]
- LYN (124507653): tyrosine-protein kinase Lyn isoform X1 [K05854; EC 2.7.10.2]
- SYK (124527767): tyrosine-protein kinase SYK isoform X1 [K05855; EC 2.7.10.2]
- CREB1 (124516566): cyclic AMP-responsive element-binding protein 1 [K05870]
- KAT2A (124522106): histone acetyltransferase KAT2A [K06062; EC 2.3.1.48]
- KAT2B (124527335): histone acetyltransferase KAT2B [K06062; EC 2.3.1.48]
- SNW1 (124512601): SNW domain-containing protein 1 [K06063]
- HDAC1 (124514885): histone deacetylase 1 isoform X1 [K06067; EC 3.5.1.98]
- HDAC2 (124528271): histone deacetylase 2 [K06067; EC 3.5.1.98]
- RB1 (124512196): retinoblastoma-associated protein [K06618]
- 124525759: cyclin-dependent kinase inhibitor 2A [K06621]
- CDKN1B (124500999): cyclin-dependent kinase inhibitor 1B [K06624]
- CDKN1A (124528296): cyclin-dependent kinase inhibitor 1A [K06625]
- CCNE1 (124511276): G1/S-specific cyclin-E1 isoform X1 [K06626]
- CCNE2 (124518951): G1/S-specific cyclin-E2 [K06626]
- CCNA1 (124509481): cyclin-A1 [K06627]
- CCNA2 (124520480): cyclin-A2 [K06627]
- 124501900: 14-3-3 protein epsilon-like [K06630]
- YWHAE (124512972): 14-3-3 protein epsilon isoform X1 [K06630]
- MDM2 (124501378): E3 ubiquitin-protein ligase Mdm2 [K06643; EC 2.3.2.27]
- MAD1L1 (124519155): mitotic spindle assembly checkpoint protein MAD1-like isoform X1 [K06679]
- 124514607: MHC class I antigen [K06751]
- 124528147: MHC class I antigen [K06751]
- 124528156: MHC class I antigen [K06751]
- 124528157: MHC class I antigen [K06751]
- 124528159: MHC class I antigen [K06751]
- 124528160: MHC class I antigen [K06751]
- 124528392: MHC class I antigen [K06751]
- IKBKG (124525847): NF-kappa-B essential modulator isoform X1 [K07210]
- KRAS (124502703): GTPase KRas [K07827]
- NRAS (124516245): GTPase NRas [K07828]
- RASA2 (124526300): Ras GTPase-activating protein 2 [K08053]
- HPN (124511761): hepsin [K08665; EC 3.4.21.106]
- CREB5 (124524308): cyclic AMP-responsive element-binding protein 5 [K09047]
- CREB3 (124501745): cyclic AMP-responsive element-binding protein 3 [K09048]
- CREB3L1 (124506275): cyclic AMP-responsive element-binding protein 3 [K09048]
- CREB3L4 (124521809): cyclic AMP-responsive element-binding protein 3 [K09048]
- CREB3L2 (124523866): cyclic AMP-responsive element-binding protein 3 [K09048]
- CREB3L3 (124524408): cyclic AMP-responsive element-binding protein 3 [K09048]
- ATF6B (124528650): cyclic AMP-dependent transcription factor ATF-6 beta [K09049]
- REL (124503589): c-Rel proto-oncogene protein [K09254]
- IRF7 (124527563): interferon regulatory factor 7-like isoform X1 [K09447]
- DNAJA3 (124517939): DnaJ homolog subfamily A member 3 [K09504]
- TRAF5 (124510097): TNF receptor-associated factor 5 [K09849]
- PMAIP1 (124517009): phorbol-12-myristate-13-acetate-induced protein 1 [K10131]
- CCND2 (124501054): G1/S-specific cyclin-D2 [K10151]
- CCND3 (124528816): G1/S-specific cyclin-D3 [K10152]
- UBE3A (124517236): ubiquitin-protein ligase E3 A [K10587; EC 2.3.2.26]
- DDB1 (124505109): DNA damage-binding protein 1 [K10610]
- UBR4 (124514642): E3 ubiquitin-protein ligase UBR4 [K10691; EC 2.3.2.27]
- JAK1 (124515396): tyrosine-protein kinase JAK1 [K11217; EC 2.7.10.2]
- JAK3 (124523034): tyrosine-protein kinase JAK3 isoform X1 [K11218; EC 2.7.10.2]
- 124522097: signal transducer and activator of transcription 5A [K11223]
- STAT5B (124522246): signal transducer and activator of transcription 5B [K11224]
- 124510558: histone H2B subacrosomal variant-like [K11252]
- 124514743: histone H2B type 2-E [K11252]
- 124515219: histone H2B type 2-E-like [K11252]
- 124516375: histone H2B type 2-F [K11252]
- 124516376: histone H2B type 2-E-like [K11252]
- 124519855: histone H2B type 3-B [K11252]
- 124523789: histone H2B type 2-K1 [K11252]
- 124528453: histone H2B type 1-B-like [K11252]
- 124528463: histone H2B type 1-K-like [K11252]
- 124528483: histone H2B type 1-C/E/F/G/I [K11252]
- 124528484: histone H2B type 1-M [K11252]
- 124528485: histone H2B type 1-M [K11252]
- 124528486: histone H2B type 1-C/E/F/G/I [K11252]
- 124528487: histone H2B type 1-J [K11252]
- 124528488: histone H2B type 1-K [K11252]
- 124528489: histone H2B type 1-K [K11252]
- 124528490: histone H2B type 1-C/E/F/G/I [K11252]
- 124528492: histone H2B type 1-C/E/F/G/I [K11252]
- 124528493: histone H2B type 1-C/E/F/G/I [K11252]
- 124528494: histone H2B type 1-C/E/F/G/I [K11252]
- 124528496: histone H2B type 1-C/E/F/G/I [K11252]
- 124528497: histone H2B type 1-C/E/F/G/I [K11252]
- 124528498: histone H2B type 1-C/E/F/G/I [K11252]
- 124528499: histone H2B type 1-C/E/F/G/I [K11252]
- 124528683: histone H2B type 1-A [K11252]
- 124529019: histone H2B type 1-A-like [K11252]
- 124501644: histone H4 [K11254]
- 124516377: histone H4 [K11254]
- 124528502: histone H4 [K11254]
- 124528503: histone H4 [K11254]
- 124528504: histone H4 [K11254]
- 124528505: histone H4 [K11254]
- 124528506: histone H4 [K11254]
- 124528507: histone H4 [K11254]
- 124528508: histone H4 [K11254]
- 124528509: histone H4 [K11254]
- 124528510: histone H4 [K11254]
- 124528512: histone H4 [K11254]
- 124529243: histone H4 [K11254]
- HDAC3 (124516851): histone deacetylase 3 isoform X1 [K11404; EC 3.5.1.98]
- HDAC8 (124521560): histone deacetylase 8 isoform X1 [K11405; EC 3.5.1.98]
- HDAC4 (124516439): histone deacetylase 4 isoform X1 [K11406; EC 3.5.1.98]
- HDAC5 (124522083): histone deacetylase 5 isoform X1 [K11406; EC 3.5.1.98]
- HDAC6 (124509514): histone deacetylase 6-like isoform X1 [K11407; EC 3.5.1.98]
- HDAC7 (124501050): histone deacetylase 7 isoform X1 [K11408; EC 3.5.1.98]
- HDAC9 (124523093): histone deacetylase 9 isoform X1 [K11409; EC 3.5.1.98]
- HDAC11 (124523920): histone deacetylase 11 [K11418; EC 3.5.1.98]
- DDX3X (124509460): ATP-dependent RNA helicase DDX3X isoform X1 [K11594; EC 5.6.2.7]
- CHD4 (124501581): chromodomain-helicase-DNA-binding protein 4 isoform X1 [K11643; EC 5.6.2.-]
- USP7 (124517687): ubiquitin carboxyl-terminal hydrolase 7 [K11838; EC 3.4.19.12]
- DLG1 (124527049): disks large homolog 1 isoform X1 [K12076]
- EGR2 (124506841): E3 SUMO-protein ligase EGR2 isoform X1 [K12496]
- EGR3 (124521014): early growth response protein 3 [K12497]
- HNRNPK (124528973): heterogeneous nuclear ribonucleoprotein K isoform X1 [K12886]
- BAK1 (124528274): Bcl-2 homologous antagonist/killer [K14021]
- VDAC3 (124520533): voltage-dependent anion channel protein 3 [K15041]
- VAC14 (124511468): vacuole morphology and inheritance protein 14 [K15305]
- RANBP1 (124525687): Ran-binding protein 1 [K15306]
- 124516133: nuclear body protein Sp100 [K15413]
- SND1 (124523061): staphylococcal nuclease domain-containing protein 1 [K15979]
- SCRIB (124507866): protein scribble [K16175]
- EIF2AK2 (124503410): interferon-induced, double-stranded RNA-activated protein kinase-like [K16195; EC 2.7.11.1]
- YWHAB (124503145): 14-3-3 protein beta\/alpha [K16197]
- YWHAQ (124503513): 14-3-3 protein theta [K16197]
- 124512264: LOW QUALITY PROTEIN: 14-3-3 protein theta-like [K16197]
- 124517052: 14-3-3 protein zeta\/delta-like [K16197]
- YWHAZ (124518954): 14-3-3 protein zeta\/delta [K16197]
- YWHAH (124518269): 14-3-3 protein eta [K16198]
- YWHAG (124519118): 14-3-3 protein gamma [K16198]
- RBL2 (124511315): retinoblastoma-like protein 2 [K16332]
- HDAC10 (124501803): polyamine deacetylase HDAC10-like isoform X1 [K18671; EC 3.5.1.98]
